Cell wall organisation > sporopollenin
Capsicum annuum, MapMan bin assignment (PLAZA 5.0)

Identifier: 21.8
Parent bin: Cell wall organisation
Child terms with annotated genes: Cell wall organisation > sporopollenin > biosynthesis (11); Cell wall organisation > sporopollenin > exine wall formation (3)

Cell wall organisation > sporopollenin > biosynthesis (11):
- CAN.G537.2
- CAN.G128.55
- CAN.G419.15
- CAN.G899.30
- CAN.G458.17
- CAN.G492.56
- CAN.G8.4
- CAN.G38.16
- CAN.G100.31
- CAN.G206.215
- CAN.G588.19

Cell wall organisation > sporopollenin > exine wall formation (3):
- CAN.G119.2
- CAN.G1297.2
- CAN.G355.19
